One subsystem of 2008672.3 (emmamglass/ProbioticsAndWomensHealth), a genome-scale metabolic model of Avrilella dinanensis: 7 reactions and 12 genes.
The model file names no subsystems; reactions are grouped by the subsystem or pathway that their identifiers have in BiGG, VMH, KEGG or MetaCyc, so a group may be only a fragment of its pathway.
Identifiers like apr:Apre_1356 are KEGG genes, often of other species, which seem to stand in for this genome's matching genes.

reaction | equation | compartment | EC | gene rule | PMID
Butanoyl-CoA:oxygen 2-oxidoreductase | FAD + Butyryl-CoA <=> Crotonyl-CoA + FADH2 | cytosol | 1.3.3.6, 1.3.8.1, 1.3.99.- | apr:Apre_1356 or eat:EAT1b_0815 or fnu:FN1424 or gaa:HX109_08920 | -
Probable Enoyl-Coa Hydratase/Isomerase | H2O + Crotonyl-CoA <=> (S)-3-Hydroxybutyryl-CoA | cytosol | 4.2.1.-, 4.2.1.17, 4.2.1.55 | mesq:C7H62_0975 | -
Long-Chain-3-Hydroxyacyl-Coa Dehydrogenase | NAD + (S)-3-Hydroxybutyryl-CoA <=> NADH + H+ + Acetoacetyl-CoA | cytosol | 1.1.1.211, 1.1.1.35 | fjo:Fjoh_4753 | -
Acetyl-Coa C-Acyltransferase, Putative / 3-Ketoacyl-Coa Thiolase, Putative | 2 Acetyl-CoA <=> CoA + Acetoacetyl-CoA | cytosol | 2.3.1.9 | fjg:BB050_02977 | -
Glutaryl-CoA:(acceptor) 2,3-oxidoreductase (decarboxylating) | FAD + H+ + Glutaryl-CoA <=> CO2 + Crotonyl-CoA + FADH2 | cytosol | 1.3.99.7 | fin:KQS_01045 | -
primary_alcohol:NAD+ oxidoreductase | 1-Alcohol + NAD <=> NADH + H+ + RCHO | cytosol | 1.1.1.1, 1.1.1.71 | bmyo:BG05_2495 or btw:BF38_4662 | -
Aldehyde:NAD+ oxidoreductase | RCHO + H2O + NAD <=> Fatty acid + NADH + 2 H+ | cytosol | 1.2.1.3, 1.2.1.5 | sld:T261_0279 or falb:HYN59_04140 | -

Genes: sld:T261_0279, falb:HYN59_04140, apr:Apre_1356, eat:EAT1b_0815, fnu:FN1424, gaa:HX109_08920, mesq:C7H62_0975, bmyo:BG05_2495, btw:BF38_4662, fjg:BB050_02977, fin:KQS_01045, fjo:Fjoh_4753

Subsystem: Fatty Acid Degradation